5-phospho-alpha-D-ribose 1-diphosphate biosynthesis in Neptunomonas marina

Class: Metabolic intermediate biosynthesis. Proteins placed by automatic annotation (unreviewed entries).

Sub-pathway: 5-phospho-alpha-D-ribose 1-diphosphate from D-ribose 5-phosphate (route I)
Step 1 of 1: ribose-phosphate diphosphokinase (EC 2.7.6.1). Genes: prs (EOE65_12985, A0A437Q624)
  D-ribose 5-phosphate + ATP = 5-phospho-alpha-D-ribose 1-diphosphate + AMP + H(+) [RHEA:15609]

Sub-pathway: 5-phospho-alpha-D-ribose 1-diphosphate from D-ribose 5-phosphate (route II)
Step 3 of 3: ribose 1,5-bisphosphate phosphokinase (EC 2.7.4.23). Genes: phnN (EOE65_14235, A0A437Q5D0)
  alpha-D-ribose 1,5-bisphosphate + ATP = 5-phospho-alpha-D-ribose 1-diphosphate + ADP [RHEA:20109]
